UDP-alpha-D-glucuronate biosynthesis in Sulfurihydrogenibium yellowstonense SS-5

Class: Nucleotide-sugar biosynthesis. Proteins placed by automatic annotation (unreviewed entries).

Sub-pathway: UDP-alpha-D-glucuronate from UDP-alpha-D-glucose
Step 1 of 1: UDP-glucose 6-dehydrogenase (EC 1.1.1.22). Genes: SULYE_0068 (C4FHP0)
  UDP-alpha-D-glucose + 2 NAD(+) + H2O = UDP-alpha-D-glucuronate + 2 NADH + 3 H(+) [RHEA:23596]
